NAD(+) biosynthesis in Peteryoungia ipomoeae

Class: Cofactor biosynthesis. Proteins placed by automatic annotation (unreviewed entries).

Sub-pathway: iminoaspartate from L-aspartate (oxidase route)
Step 1 of 1: L-aspartate oxidase (EC 1.4.3.16). Genes: FAA97_05970 (A0A4V4HNF8)
  L-aspartate + O2 = iminosuccinate + H2O2 [RHEA:25876]

Sub-pathway: nicotinate D-ribonucleotide from nicotinate
Step 1 of 1: nicotinate phosphoribosyltransferase (EC 6.3.4.21). Genes: pncB (FAA97_08920, A0A4S8P589)
  5-phospho-alpha-D-ribose 1-diphosphate + nicotinate + ATP + H2O = nicotinate beta-D-ribonucleotide + ADP + phosphate + diphosphate [RHEA:36163]

Sub-pathway: quinolinate from iminoaspartate
Step 1 of 1: quinolinate synthase (EC 2.5.1.72). Genes: nadA (FAA97_05975, A0A4S8P669)
  iminosuccinate + dihydroxyacetone phosphate = quinolinate + phosphate + 2 H2O + H(+) [RHEA:25888]

Sub-pathway: nicotinate D-ribonucleotide from quinolinate
Step 1 of 1: nicotinate-nucleotide diphosphorylase (carboxylating) (EC 2.4.2.19). Genes: nadC (FAA97_05965, A0A4S8P650)
  nicotinate beta-D-ribonucleotide + CO2 + diphosphate = quinolinate + 5-phospho-alpha-D-ribose 1-diphosphate + 2 H(+) [RHEA:12733]

Sub-pathway: deamido-NAD(+) from nicotinate D-ribonucleotide
Step 1 of 1: nicotinate-nucleotide adenylyltransferase (EC 2.7.7.18). Genes: nadD (FAA97_13330, A0A4S8P3N3)
  nicotinate beta-D-ribonucleotide + ATP + H(+) = deamido-NAD(+) + diphosphate [RHEA:22860]

Sub-pathway: NAD(+) from deamido-NAD(+) (L-Gln route)
Step 1 of 1: NAD(+) synthase (glutamine-hydrolyzing) (EC 6.3.5.1). Genes: nadE (FAA97_01715, A0A4S8P4G1)
  deamido-NAD(+) + L-glutamine + ATP + H2O = L-glutamate + AMP + diphosphate + NAD(+) + H(+) [RHEA:24384]
